A KEGG organism pathway
Organism: Tsuneonella flava (Prokaryotes > Bacteria > Alphaproteobacteria > Tsuneonella)
Genes are placed on KEGG's reference pathway by orthology. The organism may not use every step.

[Reactions]
Malonyl-CoA + Acyl-carrier protein => Malonyl-[acyl-carrier protein]. Malonyl-CoA + Acyl-carrier protein <=> CoA + Malonyl-[acyl-carrier protein] (R01626, EC 2.3.1.39). Catalysed by [acyl-carrier-protein] S-malonyltransferase: fabD (IDJ81_10355).
Apo-[acyl-carrier protein] => Acyl-carrier protein. CoA + Apo-[acyl-carrier protein] <=> Adenosine 3',5'-bisphosphate + Acyl-carrier protein (R01625, EC 2.7.8.7). Catalysed by holo-[acyl-carrier protein] synthase: IDJ81_09390.

[Other genes on the map]
IDJ81_01670: acyl carrier protein [K02078]
IDJ81_07865: acyl carrier protein [K02078]
IDJ81_11500: acyl carrier protein [K02078]

The pathway described above: Mycolic acid biosynthesis - Tsuneonella flava
KEGG pathway tfv00074
Class: Metabolism > Lipid metabolism
